Organism: Tsuneonella aeria. Proteins placed by automatic annotation (unreviewed entries).

Sub-pathway: isopentenyl diphosphate from 1-deoxy-D-xylulose 5-phosphate
Step 1 of 6: 1-deoxy-D-xylulose-5-phosphate reductoisomerase (EC 1.1.1.267). Genes: dxr (GRI40_04160, A0A6I4TDG6)
  2-C-methyl-D-erythritol 4-phosphate + NADP(+) = 1-deoxy-D-xylulose 5-phosphate + NADPH + H(+) [RHEA:13717]
Step 3 of 6: 4-(cytidine 5'-diphospho)-2-C-methyl-D-erythritol kinase (EC 2.7.1.148). Genes: ispE (GRI40_02905, A0A6I4TA25)
  4-CDP-2-C-methyl-D-erythritol + ATP = 4-CDP-2-C-methyl-D-erythritol 2-phosphate + ADP + H(+) [RHEA:18437]
Step 4 of 6: 2-C-methyl-D-erythritol 2,4-cyclodiphosphate synthase (EC 4.6.1.12); 2-C-methyl-D-erythritol 4-phosphate cytidylyltransferase (EC 2.7.7.60). Genes: ispDF (GRI40_02380, A0A6I4TBM8)
  4-CDP-2-C-methyl-D-erythritol 2-phosphate = 2-C-methyl-D-erythritol 2,4-cyclic diphosphate + CMP [RHEA:23864]
  2-C-methyl-D-erythritol 4-phosphate + CTP + H(+) = 4-CDP-2-C-methyl-D-erythritol + diphosphate [RHEA:13429]
Step 5 of 6: (E)-4-hydroxy-3-methylbut-2-enyl-diphosphate synthase (flavodoxin) (EC 1.17.7.3). Genes: ispG (GRI40_07085, A0A6I4TDV5)
  (2E)-4-hydroxy-3-methylbut-2-enyl diphosphate + oxidized [flavodoxin] + H2O + 2 H(+) = 2-C-methyl-D-erythritol 2,4-cyclic diphosphate + reduced [flavodoxin] [RHEA:43604]
Step 6 of 6: 4-hydroxy-3-methylbut-2-enyl diphosphate reductase (EC 1.17.7.4). Genes: ispH (GRI40_06580, A0A6I4TFD7)
  dimethylallyl diphosphate + 2 oxidized [2Fe-2S]-[ferredoxin] + H2O = (2E)-4-hydroxy-3-methylbut-2-enyl diphosphate + 2 reduced [2Fe-2S]-[ferredoxin] + 2 H(+) [RHEA:24825]
  isopentenyl diphosphate + 2 oxidized [2Fe-2S]-[ferredoxin] + H2O = (2E)-4-hydroxy-3-methylbut-2-enyl diphosphate + 2 reduced [2Fe-2S]-[ferredoxin] + 2 H(+) [RHEA:24488]

Pathway: isopentenyl diphosphate biosynthesis via DXP pathway (isoprenoid biosynthesis) in Tsuneonella aeria.
